L-lysine degradation via saccharopine pathway in Algoriphagus halophilus

Class: Amino-acid degradation. Proteins placed by automatic annotation (unreviewed entries).

Sub-pathway: glutaryl-CoA from L-lysine
Step 6 of 6: dihydrolipoyllysine-residue succinyltransferase (EC 2.3.1.61). Genes: SAMN05444394_2526 (A0A1N6FKZ5)
  N(6)-[(R)-dihydrolipoyl]-L-lysyl-[protein] + succinyl-CoA = N(6)-[(R)-S(8)-succinyldihydrolipoyl]-L-lysyl-[protein] + CoA [RHEA:15213]
